Peptidoglycan recycling in Chlorogloeopsis fritschii PCC 6912

Class: Cell wall biogenesis. Proteins placed by automatic annotation (unreviewed entries).

Member: anhydro-N-acetylmuramic acid kinase (EC 2.7.1.170). Genes: anmK (PCC6912_04710, A0A433NS51)
  1,6-anhydro-N-acetyl-beta-muramate + ATP + H2O = N-acetyl-D-muramate 6-phosphate + ADP + H(+) [RHEA:24952]
